L-leucine biosynthesis in Amycolatopsis marina

Class: Amino-acid biosynthesis. Proteins placed by automatic annotation (unreviewed entries).

Sub-pathway: L-leucine from 3-methyl-2-oxobutanoate
Step 1 of 4: 2-isopropylmalate synthase (EC 2.3.3.13). Genes: leuA (SAMN05216266_12769, A0A1I1CF39)
  3-methyl-2-oxobutanoate + acetyl-CoA + H2O = (2S)-2-isopropylmalate + CoA + H(+) [RHEA:21524]
Step 2 of 4: 3-isopropylmalate dehydratase (EC 4.2.1.33). Genes: leuD (SAMN05216266_10428, A0A1I0XUN7), leuC (SAMN05216266_10429, A0A1I0XXC3), leuC (SAMN05216266_10551, A0A1I0YGK2), leuD (SAMN05216266_10550, A0A1I0YHP4)
  (2R,3S)-3-isopropylmalate = (2S)-2-isopropylmalate [RHEA:32287]
Step 3 of 4: 3-isopropylmalate dehydrogenase (EC 1.1.1.85). Genes: leuB (SAMN05216266_10563, A0A1I0YGX3)
  (2R,3S)-3-isopropylmalate + NAD(+) = 4-methyl-2-oxopentanoate + CO2 + NADH [RHEA:32271]
Step 4 of 4: branched-chain-amino-acid transaminase (EC 2.6.1.42). Genes: SAMN05216266_10948 (A0A1I1AFI1)
  L-valine + 2-oxoglutarate = 3-methyl-2-oxobutanoate + L-glutamate [RHEA:24813]
  L-leucine + 2-oxoglutarate = 4-methyl-2-oxopentanoate + L-glutamate [RHEA:18321]
  L-isoleucine + 2-oxoglutarate = (S)-3-methyl-2-oxopentanoate + L-glutamate [RHEA:24801]
